Organism: Eudyptula minor. Proteins placed by automatic annotation (unreviewed entries).

Member: phosphatidylinositol-4,5-bisphosphate 3-kinase (EC 2.7.1.153); non-specific serine/threonine protein kinase (EC 2.7.11.1); phosphatidylinositol 3-kinase (EC 2.7.1.137); phosphatidylinositol-4-phosphate 3-kinase (EC 2.7.1.154). Genes: PIK3CG (FQV19_0013649, A0A8J4MYV7)
  a 1,2-diacyl-sn-glycero-3-phospho-(1D-myo-inositol-4,5-bisphosphate) + ATP = a 1,2-diacyl-sn-glycero-3-phospho-(1D-myo-inositol-3,4,5-trisphosphate) + ADP + H(+) [RHEA:21292]
  L-seryl-[protein] + ATP = O-phospho-L-seryl-[protein] + ADP + H(+) [RHEA:17989]
  a 1,2-diacyl-sn-glycero-3-phospho-(1D-myo-inositol) + ATP = a 1,2-diacyl-sn-glycero-3-phospho-(1D-myo-inositol-3-phosphate) + ADP + H(+) [RHEA:12709]
  a 1,2-diacyl-sn-glycero-3-phospho-(1D-myo-inositol 4-phosphate) + ATP = a 1,2-diacyl-sn-glycero-3-phospho-(1D-myo-inositol-3,4-bisphosphate) + ADP + H(+) [RHEA:18373]
Member: phosphatidylinositol-4,5-bisphosphate 3-kinase (EC 2.7.1.153); phosphatidylinositol 3-kinase (EC 2.7.1.137). Genes: Pik3cd (FQV19_0009183, A0A8J4NJH2)
  a 1,2-diacyl-sn-glycero-3-phospho-(1D-myo-inositol-4,5-bisphosphate) + ATP = a 1,2-diacyl-sn-glycero-3-phospho-(1D-myo-inositol-3,4,5-trisphosphate) + ADP + H(+) [RHEA:21292]
  1-octadecanoyl-2-(5Z,8Z,11Z,14Z)-eicosatetraenoyl-sn-glycero-3-phospho-1D-myo-inositol 4,5-bisphosphate + ATP = 1-octadecanoyl-2-(5Z,8Z,11Z,14Z-eicosatetraenoyl)-sn-glycero-3-phospho-(1D-myo-inositol 3,4,5-triphosphate) + ADP + H(+) [RHEA:43396]
  a 1,2-diacyl-sn-glycero-3-phospho-(1D-myo-inositol) + ATP = a 1,2-diacyl-sn-glycero-3-phospho-(1D-myo-inositol-3-phosphate) + ADP + H(+) [RHEA:12709]

Pathway: phosphatidylinositol phosphate biosynthesis (phospholipid metabolism) in Eudyptula minor.
